Csnk2a1
Organism: Mus musculus (translated from human by orthology)
Identifier: Q60737
Protein name: Casein kinase II subunit alpha

Regulation collected from pathway and interaction resources:
1. Csnk2a1 (Casein kinase II subunit alpha) acts on Csnk2a1 [BioGRID, HINT, HPRD, HuRI, IntAct, PhosphoSite, iPTMnet; PMID 15882073, 10512750, 12628923, 15740749, 18082144, 18291315, 19361447, 23474121, 24013921, 24175891, 24218616, 25961323, 26985319, 28451126, 28485934, 28495381, 29236079, 29732088, 29759799, 29966873, 31559376, 32589844, 32883634, 33119282, 33317841, 33484635, 33571828, 34323071, 35271311, 35445078, 36426237, 37077385, 37487467, 2192260, 32296183, 11439109]
2. Csnk2a2 (Casein kinase II subunit alpha') activates Csnk2a1 [HINT, IntAct, Lit-BM-17, SPIKE, Wang; PMID 19011756, 25519132, 25852190, 26496610, 32707033, 33961781, 35271311, 23455922, 26186194, 27705803]
3. Cdk1 (Cyclin-dependent kinase 1) activates Csnk2a1 [BioGRID, HINT, HPRD, HPRD-phos, Kinexus, PhosphoPoint, PhosphoSite, SIGNOR, SPIKE, dbPTM, iPTMnet, phosphoELM; PMID 1400350, 16371510, 18691976, 20068231, 7592773, 96029687, 30392930, 19941816, 19387552]
4. Mapk14 (Mitogen-activated protein kinase 14) activates Csnk2a1 [ACSN, Macrophage, SPIKE, Wang; PMID 10747897, 11274345, 12697810, 15649893, 16648474, 17255949, 15371334, 17072322, 14580335]
5. Mapk11 (Mitogen-activated protein kinase 11) activates Csnk2a1 [ACSN, Wang; PMID 10747897, 11274345, 12697810, 15649893, 16648474, 17255949]
6. Nolc1 (Nucleolar and coiled-body phosphoprotein 1) inhibits Csnk2a1 [HINT, HPRD, SPIKE; PMID 25852190, 29999490, 32707033, 7657714, 17038328, 18790693]
7. Cdk11b (Cyclin-dependent kinase 11B) acts on Csnk2a1 [HINT, HPRD, PhosphoSite, phosphoELM; PMID 32707033, 33961781]
8. Cdk12 (Cyclin-dependent kinase 12) acts on Csnk2a1 [HINT, HPRD, PhosphoSite, phosphoELM; PMID 32707033, 35271311]
9. Fgr (Tyrosine-protein kinase Fgr) acts on Csnk2a1 [Kinexus, PhosphoPoint, PhosphoSite, iPTMnet, phosphoELM; PMID 12628006, 18691976]
10. Lyn (Tyrosine-protein kinase Lyn) acts on Csnk2a1 [Kinexus, PhosphoNetworks, PhosphoSite, iPTMnet, phosphoELM; PMID 12628006, 18691976]
11. Akt1 (RAC-alpha serine/threonine-protein kinase) acts on Csnk2a1 [BioGRID, ELM, PhosphoPoint, PhosphoSite, iPTMnet; PMID 15818404]
12. Hspb8 (Heat shock protein beta-8) acts on Csnk2a1 [HPRD, PhosphoPoint; PMID 11342557]
13. Mapk1 (Mitogen-activated protein kinase 1) activates Csnk2a1 [HPRD, PhosphoSite, SIGNOR, iPTMnet, phosphoELM; PMID 19941816]
14. Prnp (Major prion protein) activates Csnk2a1 [HPRD, KEGG; PMID 11062072]
15. Traf6 (TNF receptor-associated factor 6) activates Csnk2a1 [SIGNOR; PMID 29733298]
16. Signalling regulators without a cited paper, each acts on Csnk2a1: Cdk10, Cdk16, Cdk17, Cdk18, Cdk19, Cdk2, Cdk20, Cdk4, Cdk5, Cdk6, Cdk7, Cdk8, Cdk9 [HPRD, PhosphoSite, phosphoELM]
17. Signalling regulators without a cited paper, each activates Csnk2a1: Gss [KEGG]
18. Ets1 (Protein C-ets-1) induces transcription of Csnk2a1 [ExTRI, NTNU.Curated, PAZAR, RegNetwork, TFactS, TRED, TRRD, TRRUST, DoRothEA confidence A; PMID 10849443, 19027835]
19. Sp1 induces transcription of Csnk2a1 [ARACNe-GTEx, ExTRI, TFactS, TRRD, TRRUST, DoRothEA confidence A; PMID 10849443, 19027835]
20. Nfkb1 (Nuclear factor NF-kappa-B p105 subunit) induces transcription of Csnk2a1 [ARACNe-GTEx, RegNetwork, TFactS, TRED, TRRD, TRRUST, DoRothEA confidence A; PMID 19027835]
21. Rela (Transcription factor p65) induces transcription of Csnk2a1 [JASPAR, TRRUST, DoRothEA confidence C; PMID 19027835]
22. Phosphorylation at Ser2 by Lyn [KEA; PMID 18691976]; Fgr [KEA; PMID 18691976]
23. Phosphorylation at Thr13 by Akt1 [PhosphoSite]
24. Phosphorylation at Tyr182 by Csnk2a1 [HPRD, PhosphoSite]
25. Phosphorylation at Ser194 by Lyn [KEA; PMID 18691976]; Fgr [KEA; PMID 18691976]
26. Phosphorylation at Tyr255 by Lyn [KEA, PhosphoNetworks, PhosphoSite, phosphoELM; PMID 12628006]; Fgr [KEA, PhosphoSite, phosphoELM; PMID 12628006]
27. Phosphorylation at Thr344 by Cdk1 [HPRD, KEA, PhosphoSite, SIGNOR, dbPTM, phosphoELM; PMID 7592773, 96029687]; Cdk5 [HPRD, PhosphoSite, phosphoELM]; Cdk9 [HPRD, PhosphoSite, phosphoELM]; Cdk2 [HPRD, PhosphoSite, phosphoELM]; Cdk10 [HPRD, PhosphoSite, phosphoELM]; Cdk4 [HPRD, PhosphoSite, phosphoELM]; Cdk6 [HPRD, PhosphoSite, phosphoELM]; Cdk7 [HPRD, PhosphoSite, phosphoELM]; Cdk8 [HPRD, PhosphoSite, phosphoELM]; Cdk19 [HPRD, PhosphoSite, phosphoELM]; Cdk11b [HPRD, PhosphoSite, phosphoELM]; Cdk12 [HPRD, PhosphoSite, phosphoELM]; Cdk16 [HPRD, PhosphoSite, phosphoELM]; Cdk17 [HPRD, PhosphoSite, phosphoELM]; Cdk18 [HPRD, PhosphoSite, phosphoELM]; Cdk20 [HPRD, PhosphoSite, phosphoELM]
28. Phosphorylation at Thr360 by Cdk1 [HPRD, KEA, PhosphoSite, SIGNOR, dbPTM, phosphoELM; PMID 18691976, 20068231, 7592773, 96029687, 19941816]; Mapk1 [HPRD, PhosphoSite, SIGNOR, phosphoELM; PMID 19941816]; Cdk5 [HPRD, PhosphoSite, phosphoELM]; Cdk9 [HPRD, PhosphoSite, phosphoELM]; Cdk2 [HPRD, PhosphoSite, phosphoELM]; Cdk10 [HPRD, PhosphoSite, phosphoELM]; Cdk4 [HPRD, PhosphoSite, phosphoELM]; Cdk6 [HPRD, PhosphoSite, phosphoELM]; Cdk7 [HPRD, PhosphoSite, phosphoELM]; Cdk8 [HPRD, PhosphoSite, phosphoELM]; Cdk19 [HPRD, PhosphoSite, phosphoELM]; Cdk11b [HPRD, PhosphoSite, phosphoELM]; Cdk12 [HPRD, PhosphoSite, phosphoELM]; Cdk16 [HPRD, PhosphoSite, phosphoELM]; Cdk17 [HPRD, PhosphoSite, phosphoELM]; Cdk18 [HPRD, PhosphoSite, phosphoELM]; Cdk20 [HPRD, PhosphoSite, phosphoELM]
29. Phosphorylation at Ser362 by Cdk1 [HPRD, KEA, PhosphoSite, SIGNOR, dbPTM, phosphoELM; PMID 18691976, 20068231, 7592773, 96029687, 19941816]; Mapk1 [HPRD, PhosphoSite, SIGNOR, phosphoELM; PMID 19941816]; Cdk5 [HPRD, PhosphoSite, phosphoELM]; Cdk9 [HPRD, PhosphoSite, phosphoELM]; Cdk2 [HPRD, PhosphoSite, phosphoELM]; Cdk10 [HPRD, PhosphoSite, phosphoELM]; Cdk4 [HPRD, PhosphoSite, phosphoELM]; Cdk6 [HPRD, PhosphoSite, phosphoELM]; Cdk7 [HPRD, PhosphoSite, phosphoELM]; Cdk8 [HPRD, PhosphoSite, phosphoELM]; Cdk19 [HPRD, PhosphoSite, phosphoELM]; Cdk11b [HPRD, PhosphoSite, phosphoELM]; Cdk12 [HPRD, PhosphoSite, phosphoELM]; Cdk16 [HPRD, PhosphoSite, phosphoELM]; Cdk17 [HPRD, PhosphoSite, phosphoELM]; Cdk18 [HPRD, PhosphoSite, phosphoELM]; Cdk20 [HPRD, PhosphoSite, phosphoELM]
30. Phosphorylation at Ser370 by Cdk1 [HPRD, KEA, PhosphoSite, SIGNOR, dbPTM, phosphoELM; PMID 18691976, 20068231, 7592773, 96029687]; Cdk5 [HPRD, PhosphoSite, phosphoELM]; Cdk9 [HPRD, PhosphoSite, phosphoELM]; Cdk2 [HPRD, PhosphoSite, phosphoELM]; Cdk10 [HPRD, PhosphoSite, phosphoELM]; Cdk4 [HPRD, PhosphoSite, phosphoELM]; Cdk6 [HPRD, PhosphoSite, phosphoELM]; Cdk7 [HPRD, PhosphoSite, phosphoELM]; Cdk8 [HPRD, PhosphoSite, phosphoELM]; Cdk19 [HPRD, PhosphoSite, phosphoELM]; Cdk11b [HPRD, PhosphoSite, phosphoELM]; Cdk12 [HPRD, PhosphoSite, phosphoELM]; Cdk16 [HPRD, PhosphoSite, phosphoELM]; Cdk17 [HPRD, PhosphoSite, phosphoELM]; Cdk18 [HPRD, PhosphoSite, phosphoELM]; Cdk20 [HPRD, PhosphoSite, phosphoELM]
31. Binding partners, no direction known: Apc [Cui2007, Lit-BM-17; PMID 11972058, 25241761]; App [HINT, InnateDB; PMID 21832049]; Ddx24 [HINT, IntAct; PMID 32707033, 35271311, 22113938]; Gpatch2 [HINT, HuRI; PMID 32707033, 33961781, 35271311]; Gpatch2l [HINT, HuRI; PMID 32707033, 33961781, 35271311]; Kif5c [IntAct, Lit-BM-17, SPIKE; PMID 19011756]; Mmtag2 [HINT, HuRI, IntAct; PMID 32707033, 32296183]; Nfya [HuRI, IntAct; PMID 25416956, 29892012]; Rnf111 [HINT, IntAct; PMID 32707033, 33961781, 21516116, 25416956, 29892012]; Rnf2 [HINT, InnateDB, IntAct; PMID 21282530, 25519132, 32707033, 33961781, 35271311, 24457600]; Sqstm1 [BioGRID, HINT; PMID 27846364, 22017874]; Stac3 [HuRI, IntAct; PMID 25416956, 29892012, 32296183]; Sugt1 [BioGRID, HINT; PMID 19398558, 22869522]; Thap1 [HuRI, IntAct; PMID 25416956, 29892012, 32296183]; Tspyl2 [HINT, HuRI, IntAct; PMID 32707033, 33961781, 32296183]